A KEGG organism pathway
Organism: Pseudozyma flocculosa (Eukaryotes > Fungi > Basidiomycetes > Ustilaginomycetes)
The steps and any description are KEGG's general ones. This genome's genes are matched to them by orthology.

[Reaction sequence 1]
1. 1-Phosphatidyl-D-myo-inositol => (GlcNAc)1 (Ino-P)1. UDP-N-acetyl-D-glucosamine + 1-Phosphatidyl-D-myo-inositol <=> UDP + G00143 (R05916, EC 2.4.1.198). Catalysed by phosphatidylinositol N-acetylglucosaminyltransferase subunit C: PFL1_01525; phosphatidylinositol N-acetylglucosaminyltransferase subunit Q: PFL1_00562; dolichol phosphate-mannose biosynthesis regulatory protein: PFL1_06535.
2. (GlcNAc)1 (Ino-P)1 => (GlcN)1 (Ino-P)1. G00143 + H2O <=> G00144 + Acetate (R05917, EC 3.5.1.89). Catalysed by N-acetylglucosaminylphosphatidylinositol deacetylase: PFL1_00298.
3. (GlcN)1 (Ino-P)1 => (GlcN)1 (Ino(acyl)-P)1. G00144 + Palmitoyl-CoA <=> G00145 + CoA (R05918, EC 2.3.-.-). Catalysed by glucosaminylphosphatidylinositol acyltransferase: PFL1_02992.
4. (GlcN)1 (Ino(acyl)-P)1 => (GlcN)1 (Ino(acyl)-P)1 (Man)1. Dolichyl phosphate D-mannose + G00145 <=> Dolichyl phosphate + G00146 (R05919, EC 2.4.1.-). Catalysed by GPI mannosyltransferase 1 subunit M: PFL1_03643.
5. (GlcN)1 (Ino(acyl)-P)1 (Man)1 <=> (GlcN)1 (Ino(acyl)-P)1 (Man)2. G00146 + Dolichyl phosphate D-mannose <=> G13128 + Dolichyl phosphate (R12350, EC 2.4.1.-). Catalysed by GPI mannosyltransferase 2: PFL1_05096.
6. (GlcN)1 (Ino(acyl)-P)1 (Man)2 <=> (GlcN)1 (Ino(acyl)-P)1 (Man)2 (EtN)1 (P)1. G13128 + Phosphatidylethanolamine <=> G00148 + 1,2-Diacyl-sn-glycerol (R12351, EC 2.7.-.-). Catalysed by GPI ethanolamine phosphate transferase 1: PFL1_06212.
7. (GlcN)1 (Ino(acyl)-P)1 (Man)2 (EtN)1 (P)1 => (GlcN)1 (Ino(acyl)-P)1 (Man)3 (EtN)1 (P)1. Dolichyl phosphate D-mannose + G00148 <=> Dolichyl phosphate + G00149 (R05922, EC 2.4.1.-). Catalysed by GPI mannosyltransferase 3: PFL1_03058.
8. (GlcN)1 (Ino(acyl)-P)1 (Man)3 (EtN)1 (P)1 => (GlcN)1 (Ino(acyl)-P)1 (Man)3 (EtN)2 (P)2. Phosphatidylethanolamine + G00149 <=> 1,2-Diacyl-sn-glycerol + G13044 (R08107, EC 2.7.-.-). Catalysed by GPI ethanolamine phosphate transferase 2/3 subunit F: PFL1_06322; GPI ethanolamine phosphate transferase 3 subunit O: PFL1_02259.
9. (GlcN)1 (Ino(acyl)-P)1 (Man)3 (EtN)2 (P)2 => (GlcN)1 (Ino(acyl)-P)1 (Man)3 (EtN)3 (P)3. Phosphatidylethanolamine + G13044 <=> 1,2-Diacyl-sn-glycerol + G13152 (R12702, EC 2.7.-.-). Catalysed by GPI ethanolamine phosphate transferase 2/3 subunit F: PFL1_06322.

[Reaction sequence 2 (genes listed for only part of it)]
1. C22970 => C22971. C22970 + H2O <=> C22971 + Hexadecanoic acid (R13398, EC 3.-.-.-). Catalysed by GPI inositol-deacylase: PFL1_02420.
2. C22971 => C22963. C22971 + H2O <=> C22963 + Ethanolamine phosphate (R13399, EC 3.1.-.-). Catalysed by ethanolamine phosphate phosphodiesterase: PFL1_00343.
3. C22963 => C22964. C22963 + H2O <=> C22964 + Unsaturated fatty acid (R13394, EC 3.1.1.-). Catalysed by post-GPI attachment to proteins factor 3: PFL1_04412.
4. C22964 => C22965. Reaction R13396. No gene is listed for this step.

[Further reactions]
* Dolichyl phosphate D-mannose + (GlcN)1 (Ino(acyl)-P)1 (Man)3 (EtN)1 (P)1 => (GlcN)1 (Ino(acyl)-P)1 (Man)4 (EtN)1 (P)1. Dolichyl phosphate D-mannose + G00149 <=> Dolichyl phosphate + G00140 (R07129, EC 2.4.1.-). Catalysed by GPI mannosyltransferase 4: PFL1_01457.
* (GlcN)1 (Ino(acyl)-P)1 (Man)4 (EtN)1 (P)1 + Phosphatidylethanolamine => (GlcN)1 (Ino(acyl)-P)1 (Man)4 (EtN)2 (P)2. Phosphatidylethanolamine + G00140 <=> 1,2-Diacyl-sn-glycerol + G00141 (R05923, EC 2.7.-.-). Catalysed by GPI ethanolamine phosphate transferase 2/3 subunit F: PFL1_06322; GPI ethanolamine phosphate transferase 3 subunit O: PFL1_02259.
* (GlcN)1 (Ino(acyl)-P)1 (Man)4 (EtN)2 (P)2 + Phosphatidylethanolamine => (GlcN)1 (Ino(acyl)-P)1 (Man)4 (EtN)3 (P)3. Phosphatidylethanolamine + G00141 <=> 1,2-Diacyl-sn-glycerol + G00151 (R05924, EC 2.7.-.-). Catalysed by GPI ethanolamine phosphate transferase 2/3 subunit F: PFL1_06322.
* C22972 => Hexadecanoic acid + C22966. C22972 + H2O <=> C22966 + Hexadecanoic acid (R12687, EC 3.-.-.-). Catalysed by GPI inositol-deacylase: PFL1_02420.

[Other genes on the map]
* PFL1_04745: hypothetical protein [K05290]
* PFL1_05878: hypothetical protein [K05291]
* PFL1_03991: hypothetical protein [K05292]
* PFL1_00492: hypothetical protein [K05293]

Name of this pathway: Glycosylphosphatidylinositol (GPI)-anchor biosynthesis - Pseudozyma flocculosa
KEGG pathway pfp00563
Class: Metabolism > Glycan biosynthesis and metabolism
